MapMan bin: Vesicle trafficking > post-Golgi trafficking > vesicle tethering > TRAPP-III-complex-specific components > component TRAPPC8/TRS85
Species: Setaria italica
Database: MapMan bin assignment (PLAZA 5.0)
Identifier: 22.3.4.7.1
Parent bin: Vesicle trafficking > post-Golgi trafficking > vesicle tethering > TRAPP-III-complex-specific components

Genes assigned to this bin (1):
- Seita.9G063600
